Phytohormone action > auxin > biosynthesis > indole-3-pyruvic acid (IPyA) pathway > tryptophan aminotransferase
Setaria viridis, MapMan bin assignment (PLAZA 5.0)

Identifier: 11.2.1.1.1
Parent bin: Phytohormone action > auxin > biosynthesis > indole-3-pyruvic acid (IPyA) pathway

Genes assigned to this bin (3):
- LOC117848362 (tryptophan aminotransferase-related protein 1)
- LOC117850582 (tryptophan aminotransferase-related protein 1)
- LOC117855065 (tryptophan aminotransferase-related protein 2)
